LINGO1
Organism: Equus caballus

Ligands in cell-cell communication lists:
LINGO1: listed by ConnectomeDB2025; inferred from the human pair; PMID 22514275
OMG: listed by ConnectomeDB2025; inferred from the human pair; PMID 14966521
RTN4: listed by ConnectomeDB2025; inferred from the human pair; PMID 15694322